Pathway: Other glycan degradation - Tinamus guttatus (white-throated tinamou)
KEGG pathway tgt00511
Organism: Tinamus guttatus (white-throated tinamou) (Eukaryotes > Animals > Birds > Palaeognathae)
Projected from a reference pathway through KEGG orthologs, so not all of it need apply to this organism.
Only part of this genome's gene assignments is listed here.
Class: Metabolism > Glycan biosynthesis and metabolism

[Genes]
- MAN2C1 (104576272): alpha-mannosidase 2C1 [K01191; EC 3.2.1.24]
- MANBA (104570076): beta-mannosidase [K01192; EC 3.2.1.25]
- GBA1 (104571867): glucosylceramidase [K01201; EC 3.2.1.45]
- 104571868: glucosylceramidase-like [K01201; EC 3.2.1.45]
- FUCA2 (104576082): plasma alpha-L-fucosidase [K01206; EC 3.2.1.51]
- AGA (104579869): N(4)-(Beta-N-acetylglucosaminyl)-L-asparaginase- like [K01444; EC 3.5.1.26]
- GLB1 (104564960): beta-galactosidase [K12309; EC 3.2.1.23]
- MAN2B2 (104566542): epididymis-specific alpha-mannosidase [K12312; EC 3.2.1.24]
- NEU2 (104573554): sialidase-2 [K12357; EC 3.2.1.18]
- NEU4 (104577308): sialidase-4 [K12357; EC 3.2.1.18]
- HEXB (104576128): LOW QUALITY PROTEIN: beta-hexosaminidase subunit beta [K12373; EC 3.2.1.52]
- HEXA (104576863): beta-hexosaminidase subunit alpha [K12373; EC 3.2.1.52]
- HEXD (104570982): hexosaminidase D [K14459; EC 3.2.1.52]
- GBA2 (104572654): non-lysosomal glucosylceramidase [K17108; EC 3.2.1.45]
- 104574792: LOW QUALITY PROTEIN: non-lysosomal glucosylceramidase-like [K17108; EC 3.2.1.45]
